L-methionine biosynthesis via de novo pathway in Oryza sativa Japonica Group

Class: Amino-acid biosynthesis. Proteins placed by automatic annotation (unreviewed entries).

Sub-pathway: L-homoserine from L-aspartate
Step 1 of 3: aspartate kinase (EC 2.7.2.4). Genes: Os03g0850400 (Q0DLR8), Os01g0927900 (Q5JK18), Os07g0300900 (Q6YS32)
  L-aspartate + ATP = 4-phospho-L-aspartate + ADP [RHEA:23776]
Step 1 of 3: aspartate kinase (EC 2.7.2.4); homoserine dehydrogenase (EC 1.1.1.3). Genes: Os08g0342400 (Q0J6A9), Os09g0294000 (Q69LG7)
  L-aspartate + ATP = 4-phospho-L-aspartate + ADP [RHEA:23776]
  L-homoserine + NAD(+) = L-aspartate 4-semialdehyde + NADH + H(+) [RHEA:15757]
  L-homoserine + NADP(+) = L-aspartate 4-semialdehyde + NADPH + H(+) [RHEA:15761]
Step 1 of 3: aspartate kinase (EC 2.7.2.4); homoserine dehydrogenase (EC 1.1.1.3). Genes: Os09g0294000 (A0A0P0XL45)
  L-aspartate + ATP = 4-phospho-L-aspartate + ADP [RHEA:23776]
  L-homoserine + NADP(+) = L-aspartate 4-semialdehyde + NADPH + H(+) [RHEA:15761]
Step 2 of 3: aspartate-semialdehyde dehydrogenase (EC 1.2.1.11). Genes: Os03g0760700 (Q93Y73)
  L-aspartate 4-semialdehyde + phosphate + NADP(+) = 4-phospho-L-aspartate + NADPH + H(+) [RHEA:24284]
Step 3 of 3: homoserine dehydrogenase (EC 1.1.1.3). Genes: Os12g0125400 (Q2QYB7), Os11g0128800 (Q2RB23)
  L-homoserine + NADP(+) = L-aspartate 4-semialdehyde + NADPH + H(+) [RHEA:15761]

Sub-pathway: L-methionine from L-homocysteine (MetE route)
Step 1 of 1: 5-methyltetrahydropteroyltriglutamate--homocysteine S-methyltransferase (EC 2.1.1.14). Genes: Os12g0623900 (A0A0P0YCC8), A0A8K2AE55, A0A8K2AE68
  5-methyltetrahydropteroyltri-L-glutamate + L-homocysteine = tetrahydropteroyltri-L-glutamate + L-methionine [RHEA:21196]

Not placed at a step:
Other members. Genes: B7E733, B7EEU4, B7EJE9, B7ELT7
